(R)-mevalonate biosynthesis in Bombus terrestris

Class: Metabolic intermediate biosynthesis. Proteins placed by automatic annotation (unreviewed entries).

Sub-pathway: (R)-mevalonate from acetyl-CoA
Step 2 of 3: hydroxymethylglutaryl-CoA synthase (EC 2.3.3.10). Genes: I1VX00
  acetoacetyl-CoA + acetyl-CoA + H2O = (3S)-3-hydroxy-3-methylglutaryl-CoA + CoA + H(+) [RHEA:10188]
Step 3 of 3: hydroxymethylglutaryl-CoA reductase (NADPH) (EC 1.1.1.34). Genes: I1VX01
  (R)-mevalonate + 2 NADP(+) + CoA = (3S)-3-hydroxy-3-methylglutaryl-CoA + 2 NADPH + 2 H(+) [RHEA:15989]
